Carnitine biosynthesis in Strongyloides ratti

Class: Amine and polyamine biosynthesis. Proteins placed by automatic annotation (unreviewed entries).

Member: trimethyllysine dioxygenase (EC 1.14.11.8). Genes: SRAE_2000160600 (A0A090LHF6)
  N(6),N(6),N(6)-trimethyl-L-lysine + 2-oxoglutarate + O2 = (3S)-3-hydroxy-N(6),N(6),N(6)-trimethyl-L-lysine + succinate + CO2 [RHEA:14181]
Other members. Genes: SRAE_X000111400 (A0A090KU25)
